Gpr149
Organism: Rattus norvegicus (translated from human by orthology)
Evidence: text mining, prediction, high-throughput screens or automatic expansion of pathway diagrams; not curated as such by hand
Identifier: Q924Y8
Protein name: Probable G protein-coupled receptor 149

Text-mined or predicted regulation:
1. Transcription factors without a cited paper, each regulates transcription of Gpr149: A0A8I5ZMQ8, A6IHU9, E2f4, Foxa1, Gata3, Tal1 [PAZAR, DoRothEA confidence D]